One subsystem of Path2Models BMID000000140260, a genome-scale metabolic model of Novosphingobium sp. PP1Y: 5 reactions and 5 genes.
The model assigns no subsystems; reactions are grouped by the KEGG pathway of their KEGG reaction, so a group may be only a fragment of its pathway. Arrows are two-way because the pipeline did not curate directions.

- H2O + hydrogen phosphonatoacetate(2-) <=> H(+) + acetate + phosphate in the intracellular. Phosphonoacetate phosphonohydrolase (EC 3.11.1.2), encoded by PP1Y_Mpl7076 or MetaCyc_GJD2_4115_MONOMER.
- H(+) + CoA + N-acetyl demethylphosphinothricin <=> acetyl-CoA(4-) + demethyl-phosphinothricin in the intracellular. acetyl-CoA:demethylphosphinothricin N-acetyltransferase (EC 2.3.1.-), encoded by PP1Y_AT8299.
- kegg_C20440 + H2O <=> alpha-D-ribose 1,5-bisphosphate in the intracellular. alpha-D-Ribose-1,2-cyclic-phosphate-5-phosphate + H2O <=> D-Ribose 1,5-bisphosphate (EC 3.1.4.55), encoded by PP1Y_AT26033.
- 1-carboxylatovinyl carboxylatophosphonate(3-) <=> carboxyphosphinopyruvate in the intracellular. 1-carboxyvinyl carboxyphosphonate phosphorylmutase (EC 2.7.8.23), encoded by MetaCyc_GJD2_533_MONOMER.
- H(+) + carboxyphosphinopyruvate <=> CO(2) + 3-[hydroxy(oxido)phosphoranyl]pyruvate(2-) in the intracellular. carboxyphosphonopyruvate carboxy-lyase (EC 2.7.8.23), encoded by MetaCyc_GJD2_533_MONOMER.

Subsystem: Phosphonate and phosphinate metabolism